Clusters of the STRING functional association network
Organism: Staphylococcus equorum

DNA catabolic process, and NusB family: ALM57137.1, xseB, xseA, nusB, ALM57141.1
Mixed, incl. Glycerate kinase family, and D-isomer specific 2-hydroxyacid dehydrogenase, catalytic domain: ALM55834.1, ALM55950.1, ALM56169.1, ALM56352.1, gpmI, ALM56474.1, ALM57327.1, ALM57328.1, ALM57329.1, ALM57330.1, ALM57753.1, gpmA, ALM58161.1
Glycerate kinase family, and Phosphoglycerate mutase 1: ALM55834.1, ALM55950.1, ALM56352.1, gpmI, gpmA, ALM58161.1
Amino-acid biosynthesis, and Anthranilate synthase activity: ALM55832.1, ilvD, ALM56136.1, ALM56320.1, ALM56321.1, hisC, ALM56932.1, ALM56933.1, ALM56934.1, thrB, ALM56936.1, ALM56988.1, ALM56995.1, ALM56996.1, trpD, trpC, trpF, trpB, trpA, aroA, aroB, aroC, aroK, aroE, ALM57342.1, ALM57485.1, ilvD-2, ALM57533.1, ALM57534.1, ilvC, leuA, leuB, leuC, leuD, ilvA, hisZ, hisG, hisD, ALM57921.1, hisB, hisH, hisA, hisF, hisI, hisD-2
Phenylalanine, tyrosine and tryptophan biosynthesis, and Histidine biosynthetic process: ALM56320.1, ALM56321.1, hisC, ALM56988.1, ALM56995.1, ALM56996.1, trpD, trpC, trpF, trpB, trpA, aroA, aroB, aroC, aroK, aroE, ALM57342.1, ALM57485.1, hisZ, hisG, hisD, ALM57921.1, hisB, hisH, hisA, hisF, hisI, hisD-2
Phenylalanine, tyrosine and tryptophan biosynthesis: ALM56320.1, ALM56321.1, hisC, ALM56988.1, ALM56995.1, ALM56996.1, trpD, trpC, trpF, trpB, trpA, aroA, aroB, aroC, aroK, aroE, ALM57342.1, ALM57485.1
Tryptophan biosynthesis: trpD, trpC, trpF, trpB, trpA
Chorismate metabolic process: aroA, aroB, aroC, aroK, aroE, ALM57342.1
Histidine biosynthetic process: hisZ, hisG, hisD, ALM57921.1, hisB, hisH, hisA, hisF, hisI, hisD-2
Histidine biosynthesis: hisB, hisH, hisA, hisF, hisI
Branched-chain amino acid biosynthetic process, and Threonine biosynthetic process: ALM55832.1, ilvD, ALM56136.1, ALM56932.1, ALM56933.1, ALM56934.1, thrB, ALM56936.1, ilvD-2, ALM57533.1, ALM57534.1, ilvC, leuA, leuB, leuC, leuD, ilvA
Valine, leucine and isoleucine biosynthesis: ilvD-2, ALM57533.1, ALM57534.1, ilvC, leuA, leuB, leuC, leuD
Ribosomal subunit, and Translation protein, beta-barrel domain superfamily: rplK, rplA, rplJ, rplL, rpsL, rpsG, fusA, tuf, rplM, rpsM, rplB, rplC, rpsJ
Mixed, incl. Small ribosomal subunit, and Translation protein, beta-barrel domain superfamily: rplK, rpsL, rpsG, tuf, rpsM, rplB, rplC, rpsJ
Threonine biosynthetic process: ALM56932.1, ALM56933.1, ALM56934.1, thrB, ALM56936.1
Glutamine family amino acid biosynthetic process, and Lysine biosynthesis: ALM56102.1, rocD, argH, argG, ALM56589.1, ALM56590.1, ALM56591.1, ALM57016.1, asd, dapA, dapB, dapH, ALM57021.1, ALM57022.1, lysA, ALM57101.1, proC, ALM57312.1, ALM57369.1, ALM57639.1, hutG, rocA, ALM58112.1, argB, argJ, argC, rocD-2
Arginine metabolic process, and Proline metabolic process: ALM56102.1, rocD, argH, argG, proC, ALM57369.1, ALM57639.1, rocA, ALM58112.1, argB, argJ, argC, rocD-2
Proline metabolic process, and Shikimate / quinate 5-dehydrogenase: ALM56102.1, rocD, proC, ALM57369.1, ALM57639.1, rocA, rocD-2
Arginine biosynthesis: argH, argG, ALM58112.1, argB, argJ, argC
Mixed, incl. Lysine biosynthesis, and Alanine metabolic process: ALM56589.1, ALM56590.1, ALM56591.1, ALM57016.1, asd, dapA, dapB, dapH, ALM57021.1, ALM57022.1, lysA, ALM57312.1
Diaminopimelate biosynthesis: ALM57016.1, asd, dapA, dapB, dapH
Ribonucleoside monophosphate metabolic process, and Pyrimidine metabolism: ALM55881.1, xpt, ALM55969.1, guaB, guaA, tmk, prs, ALM56400.1, ALM56562.1, folD, purE, purK, purC, purS, purQ, purL, purF, purM, purN, purH, purD, pyrR, ALM56729.1, pyrB, pyrC, carA, carB, pyrF, pyrE, ALM56736.1, gmk, guaC, xerD, ALM57115.1, ALM57116.1, ALM57117.1, ALM57203.1, udk, apt, fhs, ALM57479.1, upp, tdk, ALM57608.1, deoB, deoA, deoD, ALM57699.1, ALM58051.1, ALM58129.1, purA
Ribonucleoside monophosphate metabolic process, and Pyrimidine metabolism: ALM55881.1, xpt, ALM55969.1, guaB, guaA, tmk, ALM56400.1, ALM56562.1, folD, purE, purK, purC, purS, purQ, purL, purF, purM, purN, purH, purD, pyrR, ALM56729.1, pyrB, pyrC, carA, carB, pyrF, pyrE, ALM56736.1, gmk, guaC, ALM57203.1, udk, apt, fhs, ALM57479.1, upp, tdk, ALM57608.1, deoB, deoA, deoD, ALM57699.1, ALM58051.1, ALM58129.1, purA
Ribonucleoside monophosphate metabolic process, and Permease family: xpt, ALM55969.1, guaB, guaA, folD, purE, purK, purC, purS, purQ, purL, purF, purM, purN, purH, purD, pyrR, ALM56729.1, pyrB, pyrC, carA, carB, pyrF, pyrE, ALM56736.1, gmk, guaC, apt, fhs, ALM57479.1, ALM57699.1, ALM58051.1, purA
Purine biosynthesis, and Purine salvage: xpt, ALM55969.1, guaB, guaA, folD, purE, purK, purC, purS, purQ, purL, purF, purM, purN, purH, purD, gmk, guaC, apt, fhs, ALM57479.1, purA
De novo IMP biosynthetic process: purE, purK, purS, purQ, purL, purF, purM, purN, purH, purD
De novo IMP biosynthetic process: purF, purM, purN, purH, purD
Mixed, incl. GMP biosynthesis, and Xanthine/uracil permease: xpt, ALM55969.1, guaB, guaA, guaC, purA
De novo UMP biosynthetic process: pyrB, pyrC, carA, carB, pyrF, pyrE
Pyrimidine metabolism, and Metalloenzyme: ALM55881.1, tmk, ALM56400.1, ALM56562.1, ALM57203.1, udk, upp, tdk, ALM57608.1, deoB, deoA, deoD, ALM58129.1
Mixed, incl. UMP salvage, and Pyrimidine nucleoside metabolic process: ALM56400.1, udk, upp, ALM57608.1, deoB, deoA, deoD
Large ribosomal subunit, and Elongation Factor G, domain II: rplA, rplJ, rplL, fusA, rplM
Mixed, incl. DNA integration, and NUDIX hydrolase, conserved site: prs, xerD, ALM57115.1, ALM57116.1, ALM57117.1
Cellular modified amino acid biosynthetic process, and Riboflavin metabolism: ALM55961.1, ALM56053.1, ALM56054.1, ALM56055.1, ALM56875.1, ribH, ribBA, ALM57372.1, ALM57373.1, ALM58084.1, ALM58177.1, ALM58178.1, ALM58179.1, ALM58181.1, ALM58187.1, panC, panB, ALM58194.1
Riboflavin metabolism: ALM55961.1, ALM56875.1, ribH, ribBA, ALM57372.1, ALM57373.1
Pantothenate biosynthetic process: ALM58084.1, ALM58178.1, panC, panB, ALM58194.1
Mixed, incl. Cro/C1-type helix-turn-helix domain, and Lysine degradation: ALM56989.1, ALM58147.1, gabD, ALM58149.1, ALM58150.1, ALM58152.1, ALM58153.1, ALM58154.1, ALM58155.1, ALM58156.1
Lysine degradation, and Amino acid permease: ALM56989.1, ALM58147.1, gabD, ALM58149.1, ALM58150.1
Cro/C1-type helix-turn-helix domain, and Major facilitator superfamily: ALM58152.1, ALM58153.1, ALM58154.1, ALM58155.1, ALM58156.1
Mixed, incl. Protein lipoylation, and Establishment of competence for transformation: lipL, ALM56358.1, ALM56359.1, ALM56360.1, ALM56361.1, gcvH, lipA, ALM56565.1, lipM, gcvPB, gcvPA, gcvT, ALM57154.1, ALM57155.1, ALM57156.1, ALM57157.1, ALM57158.1, ALM57159.1, ALM57160.1, ALM57162.1, ALM57164.1, ALM57166.1, ALM57262.1, ALM57263.1, ALM57264.1, ALM57265.1, ALM57267.1, valS, glyA, ALM57739.1, ALM57740.1, ALM58170.1, ALM58171.1, ALM58172.1, ALM58173.1, ALM58174.1, ALM58175.1, ALM58176.1
